# Valine, leucine and isoleucine biosynthesis - Ogataea parapolymorpha
KEGG pathway opa00290
Organism: Ogataea parapolymorpha (Eukaryotes > Fungi > Ascomycetes > Pichiomycetes)
Derived from the reference map by orthology, which does not show that the pathway is active here.
Class: Metabolism > Amino acid metabolism

Valine/isoleucine biosynthesis, pyruvate => valine / 2-oxobutanoate => isoleucine (module M00019, complete in this genome):
1. Pyruvate => (S)-2-Acetolactate. (S)-2-Acetolactate + CO2 <=> 2 Pyruvate (R00226, EC 2.2.1.6). Catalysed by acetolactate synthase I/II/III large subunit: HPODL_02477; acetolactate synthase I/III small subunit: HPODL_01336.
2. (S)-2-Acetolactate <=> 3-Hydroxy-3-methyl-2-oxobutanoic acid (R05071, EC 1.1.1.86). Catalysed by ketol-acid reductoisomerase: HPODL_02877.
3. 3-Hydroxy-3-methyl-2-oxobutanoic acid <=> (R)-2,3-Dihydroxy-3-methylbutanoate. (R)-2,3-Dihydroxy-3-methylbutanoate + NADP+ <=> 3-Hydroxy-3-methyl-2-oxobutanoic acid + NADPH + H+ (R04440, EC 1.1.1.86). Catalysed by ketol-acid reductoisomerase: HPODL_02877.
* Alternative to steps 2-3: (S)-2-Acetolactate => (R)-2,3-Dihydroxy-3-methylbutanoate. (R)-2,3-Dihydroxy-3-methylbutanoate + NADP+ <=> (S)-2-Acetolactate + NADPH + H+ (R04439, EC 1.1.1.86). Catalysed by ketol-acid reductoisomerase: HPODL_02877.
4. (R)-2,3-Dihydroxy-3-methylbutanoate => 3-Methyl-2-oxobutanoic acid. (R)-2,3-Dihydroxy-3-methylbutanoate <=> 3-Methyl-2-oxobutanoic acid + H2O (R04441, EC 4.2.1.9). Catalysed by dihydroxy-acid dehydratase: HPODL_02263.
5. 3-Methyl-2-oxobutanoic acid => L-Valine. L-Valine + 2-Oxoglutarate <=> 3-Methyl-2-oxobutanoic acid + L-Glutamate (R01214, EC 2.6.1.42). Catalysed by branched-chain amino acid aminotransferase: HPODL_02942.
6. New starting compound: 2-Oxobutanoate => (S)-2-Aceto-2-hydroxybutanoate. Pyruvate + 2-Oxobutanoate <=> (S)-2-Aceto-2-hydroxybutanoate + CO2 (R08648, EC 2.2.1.6). Catalysed by acetolactate synthase I/II/III large subunit: HPODL_02477; acetolactate synthase I/III small subunit: HPODL_01336.
7. (S)-2-Aceto-2-hydroxybutanoate <=> (R)-3-Hydroxy-3-methyl-2-oxopentanoate (R05069, EC 1.1.1.86). Catalysed by ketol-acid reductoisomerase: HPODL_02877.
8. (R)-3-Hydroxy-3-methyl-2-oxopentanoate <=> (R)-2,3-Dihydroxy-3-methylpentanoate. (R)-2,3-Dihydroxy-3-methylpentanoate + NADP+ <=> (R)-3-Hydroxy-3-methyl-2-oxopentanoate + NADPH + H+ (R05068, EC 1.1.1.86). Catalysed by ketol-acid reductoisomerase: HPODL_02877.
9. (R)-2,3-Dihydroxy-3-methylpentanoate => (S)-3-Methyl-2-oxopentanoic acid. (R)-2,3-Dihydroxy-3-methylpentanoate <=> (S)-3-Methyl-2-oxopentanoic acid + H2O (R05070, EC 4.2.1.9). Catalysed by dihydroxy-acid dehydratase: HPODL_02263.
10. (S)-3-Methyl-2-oxopentanoic acid => L-Isoleucine. L-Isoleucine + 2-Oxoglutarate <=> (S)-3-Methyl-2-oxopentanoic acid + L-Glutamate (R02199, EC 2.6.1.42). Catalysed by branched-chain amino acid aminotransferase: HPODL_02942.

Leucine biosynthesis, 2-oxoisovalerate => 2-oxoisocaproate (module M00432, complete in this genome):
1. 3-Methyl-2-oxobutanoic acid + Acetyl-CoA => alpha-Isopropylmalate. alpha-Isopropylmalate + CoA <=> Acetyl-CoA + 3-Methyl-2-oxobutanoic acid + H2O (R01213, EC 2.3.3.13). Catalysed by 2-isopropylmalate synthase: HPODL_04783, HPODL_02231.
2. alpha-Isopropylmalate <=> (2R,3S)-3-Isopropylmalate. alpha-Isopropylmalate <=> 2-Isopropylmaleate + H2O (R03968, EC 4.2.1.33). Catalysed by 3-isopropylmalate dehydratase: HPODL_02442. Then: (2R,3S)-3-Isopropylmalate <=> 2-Isopropylmaleate + H2O (R04001, EC 4.2.1.33). Catalysed by 3-isopropylmalate dehydratase: HPODL_02442.
3. (2R,3S)-3-Isopropylmalate => 4-Methyl-2-oxopentanoate. (2R,3S)-3-Isopropylmalate + NAD+ <=> (2S)-2-Isopropyl-3-oxosuccinate + NADH + H+ (R04426, EC 1.1.1.85). Catalysed by 3-isopropylmalate dehydrogenase: HPODL_02130. Then: 4-Methyl-2-oxopentanoate + CO2 <=> (2S)-2-Isopropyl-3-oxosuccinate (R01652). Non-enzymatic.

Further reactions:
* L-Threonine => 2-Oxobutanoate. L-Threonine <=> 2-Oxobutanoate + Ammonia (R00996, EC 4.3.1.19). Catalysed by threonine dehydratase: HPODL_01769.
* D-erythro-3-Methylmalate => 2-Oxobutanoate. 2-Oxobutanoate + CO2 + NADH + H+ <=> D-erythro-3-Methylmalate + NAD+ (R00994, EC 1.1.1.85). Catalysed by 3-isopropylmalate dehydrogenase: HPODL_02130.
* L-Leucine <=> 4-Methyl-2-oxopentanoate. L-Leucine + 2-Oxoglutarate <=> 4-Methyl-2-oxopentanoate + L-Glutamate (R01090, EC 2.6.1.42). Catalysed by branched-chain amino acid aminotransferase: HPODL_02942.

Modules complete in this genome:
* Valine/isoleucine biosynthesis, pyruvate => valine / 2-oxobutanoate => isoleucine (M00019)
* Isoleucine biosynthesis, threonine => 2-oxobutanoate => isoleucine (M00570)
* Leucine biosynthesis, 2-oxoisovalerate => 2-oxoisocaproate (M00432)
